Cysteine Metabolism in Marinobacter hydrocarbonoclasticus ATCC 49840
Subsystem of EMBL GEMs Marinobacter hydrocarbonoclasticus ATCC 49840, a genome-scale metabolic model of Marinobacter hydrocarbonoclasticus ATCC 49840. It holds 12 reactions and 14 genes.
The model file names no subsystems; reactions are grouped by the subsystem or pathway that their identifiers have in BiGG, VMH, KEGG or MetaCyc, so a group may be only a fragment of its pathway.

reaction | equation | compartment | EC | gene rule | PMID
AMPTASECG: Alanyl aminopeptidase (cys-gly) | Cys-Gly + H2O → L-Cysteine + Glycine | cytosol | 3.4.13.18 | pepN [WP_014420980_1] or MARHY_RS10250 [WP_014421740_1] or MARHY_RS11055 [WP_041655544_1] | -
CYSDS: Cysteine Desulfhydrase | L-Cysteine + H2O → Hydrogen sulfide + Ammonium + Pyruvate | cytosol | 4.4.1.8 | MARHY_RS08330 [WP_014421386_1] | -
CYSS: Cysteine synthase | O-Acetyl-L-serine + Hydrogen sulfide → Acetate + L-Cysteine + H+ | cytosol | 2.5.1.65 | cysM [WP_014420777_1] or cysK [WP_041655161_1] | -
CYSDSF: Cysteine desulfurase | L-Cysteine → L-Alanine + Sulfur | cytosol | - | MARHY_RS10250 [WP_014421740_1] | -
SADT2: Sulfate adenyltransferase | ATP + GTP + H2O + Sulfate → Adenosine 5'-phosphosulfate + GDP + Phosphate + Diphosphate | cytosol | 2.7.7.4 | tuf [WP_011784245_1] | -
ADSK: Adenylyl-sulfate kinase | Adenosine 5'-phosphosulfate + ATP → ADP + H+ + 3'-Phosphoadenylyl sulfate | cytosol | 2.7.1.25 | apbC [WP_014421902_1] | -
PAPSR: Phosphoadenylyl-sulfate reductase (thioredoxin) | 3'-Phosphoadenylyl sulfate + Reduced thioredoxin → 2 H+ + Adenosine 3',5'-bisphosphate + Sulfite + Oxidized thioredoxin | cytosol | 1.8.4.8 | trxA [WP_014420340_1] | -
BPNT: 3',5'-bisphosphate nucleotidase | H2O + Adenosine 3',5'-bisphosphate → AMP + Phosphate | cytosol | 3.1.3.7 | cysQ [WP_014422075_1] | -
PAPSR2: Phosphoadenylyl-sulfate reductase (glutaredoxin) | Glutaredoxin (reduced) + 3'-Phosphoadenylyl sulfate → Glutaredoxin (oxidized) + 2 H+ + Adenosine 3',5'-bisphosphate + Sulfite | cytosol | 1.8.4.8 | grxD [WP_014420735_1] | -
SERAT: Serine O-acetyltransferase | Acetyl-CoA + L-Serine ⇌ O-Acetyl-L-serine + CoA | cytosol | 2.3.1.30 | cysE [WP_014421741_1] or sufT [WP_041655047_1] | -
SLCYSS: O-acetyl-L-serine sulfhydrylase | O-Acetyl-L-serine + Thiosulfate → Acetate + S-Sulfo-L-cysteine | cytosol | 2.5.1.47 | fliI [WP_011785468_1] or cysM [WP_014420777_1] | -
SCYSSL: S-sulfo-L-cysteine sulfite lyase | 2 Reduced glutathione + S-Sulfo-L-cysteine → L-Cysteine + Oxidized glutathione + H+ + Sulfite | cytosol | - | - | -